Organism: Paraburkholderia lacunae. Proteins placed by automatic annotation (unreviewed entries).

Member: glucosamine-1-phosphate N-acetyltransferase (EC 2.3.1.157); UDP-N-acetylglucosamine diphosphorylase (EC 2.7.7.23). Genes: glmU (DLM46_15320, A0A370N7Z4)
  alpha-D-glucosamine 1-phosphate + acetyl-CoA = N-acetyl-alpha-D-glucosamine 1-phosphate + CoA + H(+) [RHEA:13725]
  N-acetyl-alpha-D-glucosamine 1-phosphate + UTP + H(+) = UDP-N-acetyl-alpha-D-glucosamine + diphosphate [RHEA:13509]
Member: UDP-3-O-(3-hydroxymyristoyl)glucosamine N-acyltransferase (EC 2.3.1.191). Genes: lpxD (DLM46_13120, A0A370NA74)
  a UDP-3-O-[(3R)-3-hydroxyacyl]-alpha-D-glucosamine + a (3R)-hydroxyacyl-[ACP] = a UDP-2-N,3-O-bis[(3R)-3-hydroxyacyl]-alpha-D-glucosamine + holo-[ACP] + H(+) [RHEA:53836]
Member: lipid-A-disaccharide synthase (EC 2.4.1.182). Genes: lpxB (DLM46_13105, A0A370NA89)
  a lipid X + a UDP-2-N,3-O-bis[(3R)-3-hydroxyacyl]-alpha-D-glucosamine = a lipid A disaccharide + UDP + H(+) [RHEA:67828]

Pathway: LPS lipid A biosynthesis (bacterial outer membrane biogenesis) in Paraburkholderia lacunae.
